# RNA processing > pre-mRNA splicing > intron-lariat-RNA degrading

Organism: Eragrostis curvula
Source: MapMan bin assignment (PLAZA 5.0)

RNA processing > pre-mRNA splicing > intron-lariat-RNA degrading > intron-lariat-RNA degrading enzyme (DBR1) (1):
EJB05_04781

Identifier: 16.2.8
Parent bin: RNA processing > pre-mRNA splicing
Child terms with annotated genes: RNA processing > pre-mRNA splicing > intron-lariat-RNA degrading > intron-lariat-RNA degrading enzyme (DBR1) (1)
